D-ribose degradation in Amycolatopsis albispora

Class: Carbohydrate metabolism. Proteins placed by automatic annotation (unreviewed entries).

Sub-pathway: D-ribose 5-phosphate from beta-D-ribopyranose
Step 2 of 2: ribokinase (EC 2.7.1.15). Genes: rbsK (A4R43_07050, A0A344L2P3), rbsK (A4R43_30640, A0A344LE07)
  D-ribose + ATP = D-ribose 5-phosphate + ADP + H(+) [RHEA:13697]
